Organism: Geotrypetes seraphini. Proteins placed by automatic annotation (unreviewed entries).

Member: phosphoenolpyruvate carboxykinase (GTP) (EC 4.1.1.32). Genes: PCK2 (A0A6P8PZ64)
  oxaloacetate + GTP = phosphoenolpyruvate + GDP + CO2 [RHEA:10388]
Member: phosphoenolpyruvate carboxykinase (GTP) (EC 4.1.1.32). Genes: PCK1 (A0A6P8NLP1)
  oxaloacetate + GTP = phosphoenolpyruvate + GDP + CO2 [RHEA:10388]
  L-seryl-[protein] + GTP = O-phospho-L-seryl-[protein] + GDP + H(+) [RHEA:64020]
Member: fructose-bisphosphatase (EC 3.1.3.11). Genes: LOC117351804 (A0A6P8P3D3), LOC117352024 (A0A6P8Q9N0)
  beta-D-fructose 1,6-bisphosphate + H2O = beta-D-fructose 6-phosphate + phosphate [RHEA:11064]
Member: glucose-6-phosphatase (EC 3.1.3.9). Genes: LOC117347676 (A0A6P8NFV9), LOC117347737 (A0A6P8P1T1)
  D-glucose 6-phosphate + H2O = D-glucose + phosphate [RHEA:16689]
Member: triose-phosphate isomerase (EC 5.3.1.1); methylglyoxal synthase (EC 4.2.3.3). Genes: TPI1 (A0A6P8P8K2)
  D-glyceraldehyde 3-phosphate = dihydroxyacetone phosphate [RHEA:18585]
  dihydroxyacetone phosphate = methylglyoxal + phosphate [RHEA:17937]
Member: pyruvate carboxylase (EC 6.4.1.1). Genes: PC (A0A6P8RWT5)
  hydrogencarbonate + pyruvate + ATP = oxaloacetate + ADP + phosphate + H(+) [RHEA:20844]
Other members. Genes: G6PC3 (A0A6P8NVX4), LOC117347676 (A0A6P8PGN3)

Pathway: gluconeogenesis (carbohydrate biosynthesis) in Geotrypetes seraphini.
